L-homocysteine biosynthesis in Brevibacillus parabrevis

Class: Amino-acid biosynthesis. Proteins placed by automatic annotation (unreviewed entries).

Sub-pathway: L-homocysteine from S-adenosyl-L-homocysteine
Step 1 of 1: adenosylhomocysteinase (EC 3.13.2.1). Genes: ahcY (BPA01_26610, A0A4Y3PRW4)
  S-adenosyl-L-homocysteine + H2O = L-homocysteine + adenosine [RHEA:21708]
